# RNA processing > RNA surveillance > mRNA deadenylation-dependent decay > XRN4-exoribonuclease cofactor (LARP1)

Organism: Secale cereale
Source: MapMan bin assignment (PLAZA 5.0)

Genes assigned to this bin (1):
- GWHGASIY014730

Identifier: 16.4.2.4
Parent bin: RNA processing > RNA surveillance > mRNA deadenylation-dependent decay
